Glycolysis in Mesoplasma coleopterae

Class: Carbohydrate degradation. Proteins placed by automatic annotation (unreviewed entries).

Sub-pathway: D-glyceraldehyde 3-phosphate and glycerone phosphate from D-glucose
Step 2 of 4: glucose-6-phosphate isomerase (EC 5.3.1.9). Genes: pgi (MCOLE_v1c02740, A0A2K8P2R6)
  alpha-D-glucose 6-phosphate = beta-D-fructose 6-phosphate [RHEA:11816]
Step 3 of 4: 6-phosphofructokinase (EC 2.7.1.11). Genes: pfkA (MCOLE_v1c01910, A0A2K8P553)
  beta-D-fructose 6-phosphate + ATP = beta-D-fructose 1,6-bisphosphate + ADP + H(+) [RHEA:16109]

Sub-pathway: D-glyceraldehyde 3-phosphate from glycerone phosphate
Step 1 of 1: triose-phosphate isomerase (EC 5.3.1.1). Genes: tpiA (MCOLE_v1c05260, A0A2K8P3J2)
  D-glyceraldehyde 3-phosphate = dihydroxyacetone phosphate [RHEA:18585]

Sub-pathway: pyruvate from D-glyceraldehyde 3-phosphate
Step 2 of 5: phosphoglycerate kinase (EC 2.7.2.3). Genes: pgk (MCOLE_v1c06030, A0A2K8P2X5)
  (2R)-3-phosphoglycerate + ATP = (2R)-3-phospho-glyceroyl phosphate + ADP [RHEA:14801]
Step 3 of 5: phosphoglycerate mutase (2,3-diphosphoglycerate-dependent) (EC 5.4.2.11); phosphoglycerate mutase (2,3-diphosphoglycerate-independent) (EC 5.4.2.12). Genes: gpm (MCOLE_v1c05240, A0A2K8P2X4)
  (2R)-2-phosphoglycerate = (2R)-3-phosphoglycerate [RHEA:15901]
Step 4 of 5: phosphopyruvate hydratase (EC 4.2.1.11). Genes: eno (MCOLE_v1c04870, A0A2K8P2P2)
  (2R)-2-phosphoglycerate = phosphoenolpyruvate + H2O [RHEA:10164]
Step 5 of 5: pyruvate kinase (EC 2.7.1.40). Genes: pyk (MCOLE_v1c01920, A0A2K8P200)
  pyruvate + ATP = phosphoenolpyruvate + ADP + H(+) [RHEA:18157]
